A KEGG organism pathway
Organism: Methylobacterium terrae (Prokaryotes > Bacteria > Alphaproteobacteria > Methylobacterium)
Projected from a reference pathway through KEGG orthologs, so not all of it need apply to this organism.

[Reaction sequence 1]
(1) Nitrate <=> Nitrite. Nitrite + Acceptor + H2O <=> Nitrate + Reduced acceptor (R00798, EC 1.7.99.-). Catalysed by assimilatory nitrate reductase catalytic subunit: DK419_19195.
(2) Nitrite => Ammonia. Ammonia + 2 H2O + 6 Oxidized ferredoxin <=> Nitrite + 6 Reduced ferredoxin + 6 H+ (R00790, EC 1.7.7.1). Catalysed by ferredoxin-nitrite reductase: nirA (DK419_19205). Alternatively: Ammonia + 3 NAD+ + 2 H2O <=> Nitrite + 3 NADH + 3 H+ (R00787, EC 1.7.1.4). Catalysed by nitrite reductase [NAD(P)H] large subunit: DK419_19210. Alternatively: Ammonia + 3 NADP+ + 2 H2O <=> Nitrite + 3 NADPH + 3 H+ (R00789, EC 1.7.1.4). Catalysed by nitrite reductase [NAD(P)H] large subunit: DK419_19210.

[Further reactions]
* Ammonia => L-Glutamine. ATP + L-Glutamate + Ammonia <=> ADP + Orthophosphate + L-Glutamine (R00253, EC 6.3.1.2). Catalysed by glutamine synthetase: DK419_03965, glnA (DK419_22310).
* L-Glutamate <=> Ammonia. L-Glutamate + NAD+ + H2O <=> 2-Oxoglutarate + Ammonia + NADH + H+ (R00243, EC 1.4.1.2). Catalysed by glutamate dehydrogenase: DK419_22950.
* L-Glutamate <=> Ammonia. L-Glutamate + NADP+ + H2O <=> 2-Oxoglutarate + Ammonia + NADPH + H+ (R00248, EC 1.4.1.13). Catalysed by glutamate synthase (NADPH) large chain: DK419_05330; glutamate synthase (NADPH) small chain: gltD (DK419_05340).
* L-Glutamine => L-Glutamate. 2 L-Glutamate + NADP+ <=> L-Glutamine + 2-Oxoglutarate + NADPH + H+ (R00114, EC 1.4.1.13). Catalysed by glutamate synthase (NADPH) large chain: DK419_05330; glutamate synthase (NADPH) small chain: gltD.
* CO2 => HCO3-. HCO3- + H+ <=> CO2 + H2O (R10092, EC 4.2.1.1). Catalysed by carbonic anhydrase: DK419_07920, DK419_09875, DK419_13970, DK419_20090; carbonic anhydrase: DK419_14725.
* HCO3- + Cyanate => Carbamate. Cyanate + H+ + HCO3- <=> CO2 + Carbamate (R03546, EC 4.2.1.104). Catalysed by cyanate lyase: cynS (DK419_15475), cynS (DK419_22570).
* 2-Nitropropane => Nitrite. Ethylnitronate + Oxygen + Reduced FMN <=> Acetaldehyde + Nitrite + FMN + H2O (R00025, EC 1.13.12.16). Catalysed by nitronate monooxygenase: DK419_16385, DK419_25335.

[Other genes on the map]
* DK419_07765: MFS transporter [K02575]
* DK419_15460: nitrate ABC transporter substrate-binding protein [K15576]
* DK419_19225: bicarbonate-binding protein [K15576]
* ntrB (DK419_15465): nitrate ABC transporter, permease protein [K15577]
* ntrB (DK419_19220): nitrate ABC transporter, permease protein [K15577]
* DK419_15470: nitrate/sulfonate/bicarbonate ABC transporter ATP-binding protein [K15578; EC 7.3.2.4]
* DK419_19215: nitrate ABC transporter ATP-binding protein [K15578; EC 7.3.2.4]

This pathway is Nitrogen metabolism - Methylobacterium terrae.
KEGG pathway mtea00910
Class: Metabolism > Energy metabolism

[Modules complete in this genome]
* Assimilatory nitrate reduction, nitrate => ammonia (M00531)
